Organism: Aspergillus sclerotiicarbonarius CBS 121057. Proteins placed by automatic annotation (unreviewed entries).

Member: tRNA (guanine(46)-N(7))-methyltransferase (EC 2.1.1.33). Genes: TRM8 (BO78DRAFT_424877, A0A319ESP3)
  guanosine(46) in tRNA + S-adenosyl-L-methionine = N(7)-methylguanosine(46) in tRNA + S-adenosyl-L-homocysteine [RHEA:42708]
Other members. Genes: BO78DRAFT_374777 (A0A319E0R5)

Pathway: N(7)-methylguanine-tRNA biosynthesis (trna modification) in Aspergillus sclerotiicarbonarius CBS 121057.
